Protein biosynthesis > ribosome biogenesis > rRNA biosynthesis > post-transcriptional rRNA modification > pseudouridylation > H/ACA small nucleolar ribonucleoprotein (snoRNP) rRNA pseudouridylation complex
Carica papaya, MapMan bin assignment (PLAZA 5.0)

Identifier: 17.1.1.2.2.1
Parent bin: Protein biosynthesis > ribosome biogenesis > rRNA biosynthesis > post-transcriptional rRNA modification > pseudouridylation
Child terms with annotated genes: Protein biosynthesis > ribosome biogenesis > rRNA biosynthesis > post-transcriptional rRNA modification > pseudouridylation > H/ACA small nucleolar ribonucleoprotein (snoRNP) rRNA pseudouridylation complex > pseudouridine synthase component Nap57/CBF5 (1); Protein biosynthesis > ribosome biogenesis > rRNA biosynthesis > post-transcriptional rRNA modification > pseudouridylation > H/ACA small nucleolar ribonucleoprotein (snoRNP) rRNA pseudouridylation complex > core component Gar1 (1); Protein biosynthesis > ribosome biogenesis > rRNA biosynthesis > post-transcriptional rRNA modification > pseudouridylation > H/ACA small nucleolar ribonucleoprotein (snoRNP) rRNA pseudouridylation complex > non-core component Nhp2/Naf1 (1)

Protein biosynthesis > ribosome biogenesis > rRNA biosynthesis > post-transcriptional rRNA modification > pseudouridylation > H/ACA small nucleolar ribonucleoprotein (snoRNP) rRNA pseudouridylation complex > pseudouridine synthase component Nap57/CBF5 (1):
Cpa.g.sc211.29

Protein biosynthesis > ribosome biogenesis > rRNA biosynthesis > post-transcriptional rRNA modification > pseudouridylation > H/ACA small nucleolar ribonucleoprotein (snoRNP) rRNA pseudouridylation complex > core component Gar1 (1):
Cpa.g.sc51.114

Protein biosynthesis > ribosome biogenesis > rRNA biosynthesis > post-transcriptional rRNA modification > pseudouridylation > H/ACA small nucleolar ribonucleoprotein (snoRNP) rRNA pseudouridylation complex > non-core component Nhp2/Naf1 (1):
Cpa.g.sc34.112
